A KEGG organism pathway
Organism: Algicella marina (Prokaryotes > Bacteria > Alphaproteobacteria > Algicella)
Projected from a reference pathway through KEGG orthologs, so not all of it need apply to this organism.

Reaction sequence 1:
1) Nitrate <=> Nitrite. Nitrite + Acceptor + H2O <=> Nitrate + Reduced acceptor (R00798, EC 1.7.99.-). Catalysed by assimilatory nitrate reductase catalytic subunit: GO499_17575.
2) Nitrite => Ammonia. Ammonia + 3 NAD+ + 2 H2O <=> Nitrite + 3 NADH + 3 H+ (R00787, EC 1.7.1.4). Catalysed by nitrite reductase [NAD(P)H] small subunit: nirD (GO499_17570); nitrite reductase [NAD(P)H] large subunit: GO499_17565. Alternatively: Ammonia + 3 NADP+ + 2 H2O <=> Nitrite + 3 NADPH + 3 H+ (R00789, EC 1.7.1.4). Catalysed by nitrite reductase [NAD(P)H] small subunit: nirD; nitrite reductase [NAD(P)H] large subunit: GO499_17565.

Further reactions:
  Ammonia => L-Glutamine. ATP + L-Glutamate + Ammonia <=> ADP + Orthophosphate + L-Glutamine (R00253, EC 6.3.1.2). Catalysed by glutamine synthetase: glnA (GO499_05875), GO499_08120, GO499_08830, GO499_19085, GO499_19120.
  L-Glutamate <=> Ammonia. L-Glutamate + NAD+ + H2O <=> 2-Oxoglutarate + Ammonia + NADH + H+ (R00243, EC 1.4.1.3). Catalysed by glutamate dehydrogenase (NAD(P)+): GO499_01530.
  L-Glutamate <=> Ammonia. L-Glutamate + NADP+ + H2O <=> 2-Oxoglutarate + Ammonia + NADPH + H+ (R00248, EC 1.4.1.13, 1.4.1.3). Catalysed by glutamate dehydrogenase (NAD(P)+): GO499_01530; glutamate synthase (NADPH) large chain: gltB (GO499_15790); glutamate synthase (NADPH) small chain: GO499_15815.
  L-Glutamine => L-Glutamate. 2 L-Glutamate + NADP+ <=> L-Glutamine + 2-Oxoglutarate + NADPH + H+ (R00114, EC 1.4.1.13). Catalysed by glutamate synthase (NADPH) large chain: gltB; glutamate synthase (NADPH) small chain: GO499_15815.
  CO2 => HCO3-. HCO3- + H+ <=> CO2 + H2O (R10092, EC 4.2.1.1). Catalysed by carbonic anhydrase: GO499_16805.
  Nitrile => Ammonia. Nitrile + 2 H2O <=> Carboxylate + Ammonia (R00540, EC 3.5.5.1). Catalysed by nitrilase: GO499_03695.

Other genes on the map:
  GO499_17540: nitrate ABC transporter substrate-binding protein [K15576]
  GO499_17545: ABC transporter permease subunit [K15577]
  GO499_17550: ATP-binding cassette domain-containing protein [K15578; EC 7.3.2.4]

This pathway is Nitrogen metabolism - Algicella marina.
KEGG pathway amaq00910
Class: Metabolism > Energy metabolism

Modules complete in this genome:
  Assimilatory nitrate reduction, nitrate => ammonia (M00531)
